A KEGG organism pathway
Organism: Ilumatobacter coccineus (Prokaryotes > Bacteria > Actinomycetota > Ilumatobacter)
Genes are placed on KEGG's reference pathway by orthology. The organism may not use every step.
Only part of this genome's gene assignments is listed here.

## Reactions
Dhurrin => (S)-4-Hydroxymandelonitrile. Dhurrin + H2O <=> (S)-4-Hydroxymandelonitrile + beta-D-Glucose (R10035, EC 3.2.1.21). Catalysed by beta-glucosidase: YM304_41100.
Glycine <=> L-Serine. 5,10-Methylenetetrahydrofolate + Glycine + H2O <=> Tetrahydrofolate + L-Serine (R00945, EC 2.1.2.1). Catalysed by glycine hydroxymethyltransferase: glyA (YM304_10550).
Prunasin => Mandelonitrile. Prunasin + H2O <=> Mandelonitrile + D-Glucose (R02558, EC 3.2.1.21). Catalysed by beta-glucosidase: YM304_41100.
Amygdalin => Prunasin. Prunasin + D-Glucose <=> Amygdalin + H2O (R02985, EC 3.2.1.21). Catalysed by beta-glucosidase: YM304_41100.
Lotaustralin => (2R)-2-Hydroxy-2-methylbutanenitrile. Lotaustralin + H2O <=> (2R)-2-Hydroxy-2-methylbutanenitrile + beta-D-Glucose (R10039, EC 3.2.1.21). Catalysed by beta-glucosidase: YM304_41100.
Linamarin => Acetone cyanohydrin. Linamarin + H2O <=> Acetone cyanohydrin + beta-D-Glucose (R10040, EC 3.2.1.21). Catalysed by beta-glucosidase: YM304_41100.

The pathway described above: Cyanoamino acid metabolism - Ilumatobacter coccineus
KEGG pathway aym00460
Class: Metabolism > Metabolism of other amino acids
